Organism: Olea europaea
Source: MapMan bin assignment (PLAZA 5.0)

Genes assigned to this bin (1):
- Oeu024760.1

MapMan bin: Coenzyme metabolism > prenylquinone biosynthesis > ubiquinone biosynthesis > 4-hydroxybenzoate:polyprenyl diphosphate transferase (COQ2)
Identifier: 7.8.3.1
Parent bin: Coenzyme metabolism > prenylquinone biosynthesis > ubiquinone biosynthesis
